A KEGG organism pathway
Organism: Ralstonia pseudosolanacearum GMI1000 (Prokaryotes > Bacteria > Betaproteobacteria > Ralstonia)
Derived from the reference map by orthology, which does not show that the pathway is active here.

Reactions
- Homogentisate => 4-Maleylacetoacetate. Homogentisate + Oxygen <=> 4-Maleylacetoacetate (R02519, EC 1.13.11.5). Catalysed by homogentisate 1,2-dioxygenase: hmgA (RSp0691).
- 4-Maleylacetoacetate <=> 4-Fumarylacetoacetate (R03181, EC 5.2.1.2). Catalysed by maleylacetoacetate isomerase: nagL (RSc1085), gstB (RSc0384).
- 4-Fumarylacetoacetate => Fumarate + Acetoacetate. Acetoacetate + Fumarate <=> 4-Fumarylacetoacetate + H2O (R01364, EC 3.7.1.2). Catalysed by fumarylacetoacetase: hmgB (RSp0690); fumarylacetoacetate (FAA) hydrolase: RSc0301.
- Lactoyl-CoA => (S)-Lactate. Lactoyl-CoA + Acetate <=> (S)-Lactate + Acetyl-CoA (R05508, EC 2.8.3.1). Catalysed by propionate CoA-transferase: putative coenzyme a transferase (RSc0471).
- Phenylacetonitrile => Phenylacetic acid. Phenylacetonitrile + 2 H2O <=> Phenylacetic acid + Ammonia (R07855, EC 3.5.5.1). Catalysed by nitrilase: RSc1823.

This pathway is Styrene degradation - Ralstonia pseudosolanacearum GMI1000.
KEGG pathway rso00643
Class: Metabolism > Xenobiotics biodegradation and metabolism
